One subsystem of EMBL GEMs Flavobacterium ummariense DS 12, a genome-scale metabolic model of Flavobacterium ummariense DS 12: 48 reactions and 24 genes.
The model file names no subsystems; reactions are grouped by the subsystem or pathway that their identifiers have in BiGG, VMH, KEGG or MetaCyc, so a group may be only a fragment of its pathway.

reaction | equation | compartment | EC | gene rule | PMID
Adenosine transport in via proton symport | Adenosine [extracellular space] + H+ [extracellular space] → Adenosine [cytosol] + H+ [cytosol] | several | - | WP_091520123.1 | -
Agmatine/putrescine antiporter (periplasm) | Putrescine [cytosol] + Agmatine [periplasm] ⇌ Agmatine [cytosol] + Putrescine [periplasm] | several | - | WP_091520978.1 | -
L aspartate reversible transport via proton symport | L-Aspartate [extracellular space] + H+ [extracellular space] ⇌ L-Aspartate [cytosol] + H+ [cytosol] | several | - | WP_091518234.1 | -
Cadmium transport out via ABC system | ATP [cytosol] + Cadmium [cytosol] + H2O [cytosol] → ADP [cytosol] + H+ [cytosol] + Phosphate [cytosol] + Cadmium [extracellular space] | several | 3.6.3.46 | WP_051230782.1 | -
Cadminum transport out via antiport | Cadmium [cytosol] + H+ [extracellular space] + Potassium [extracellular space] → H+ [cytosol] + Potassium [cytosol] + Cadmium [extracellular space] | several | - | WP_027384309.1 | -
Citrate transport in via Ni complex | Citrate [extracellular space] + H+ [extracellular space] + Nickel [extracellular space] → Citrate [cytosol] + H+ [cytosol] + Nickel [cytosol] | several | - | - | -
Copper export via ATPase | ATP [cytosol] + Cu2+ [cytosol] + H2O [cytosol] → ADP [cytosol] + H+ [cytosol] + Phosphate [cytosol] + Cu2+ [extracellular space] | several | 3.6.3.4 | WP_027384308.1 or WP_091525692.1 | -
Cys Gly transport in via symport | Cys-Gly [extracellular space] + H+ [extracellular space] → Cys-Gly [cytosol] + H+ [cytosol] | several | - | - | -
Cytidine transport in via proton symport | Cytidine [extracellular space] + H+ [extracellular space] → Cytidine [cytosol] + H+ [cytosol] | several | - | WP_091520123.1 | -
D-alanine transport via proton symport | D-Alanine [extracellular space] + H+ [extracellular space] ⇌ D-Alanine [cytosol] + H+ [cytosol] | several | - | WP_091525949.1 | -
Dodecanoate transport via proton symport | Dodecanoate (n-C12:0) [periplasm] + H+ [periplasm] → Dodecanoate (n-C12:0) [cytosol] + H+ [cytosol] | several | - | - | -
Iron (II) transport via ABC system | ATP [cytosol] + H2O [cytosol] + Fe2+ [extracellular space] → ADP [cytosol] + Fe2+ [cytosol] + H+ [cytosol] + Phosphate [cytosol] | several | - | WP_091518743.1 | -
Fumarate reversible transport via symport | Fumarate [extracellular space] + H+ [extracellular space] ⇌ Fumarate [cytosol] + H+ [cytosol] | several | - | WP_091518234.1 | -
Glucose-6-phosphate transport via phosphate antiport | 2 Phosphate [cytosol] + D-Glucose 6-phosphate [extracellular space] → D-Glucose 6-phosphate [cytosol] + 2 Phosphate [extracellular space] | several | - | - | -
Galactitol transport via PEP:Pyr PTS | Phosphoenolpyruvate [cytosol] + Galactitol [extracellular space] → Galactitol 1-phosphate [cytosol] + Pyruvate [cytosol] | several | - | - | -
L glutamate transport via proton symport  reversible | L-Glutamate [extracellular space] + H+ [extracellular space] ⇌ L-Glutamate [cytosol] + H+ [cytosol] | several | - | WP_091518234.1 | -
Na+/glutamate symport | L-Glutamate [extracellular space] + Sodium [extracellular space] → L-Glutamate [cytosol] + Sodium [cytosol] | several | - | WP_091518234.1 | -
Glycine betaine transport via ABC system | ATP [cytosol] + H2O [cytosol] + Glycine betaine [extracellular space] → ADP [cytosol] + Glycine betaine [cytosol] + H+ [cytosol] + Phosphate [cytosol] | several | - | - | -
Glycine betaine transport via proton symport, reversible | Glycine betaine [extracellular space] + H+ [extracellular space] ⇌ Glycine betaine [cytosol] + H+ [cytosol] | several | - | WP_091525940.1 or WP_091526297.1 | -
Hexadecanoate transport via proton symport | H+ [periplasm] + Hexadecanoate (n-C16:0) [periplasm] → H+ [cytosol] + Hexadecanoate (n-C16:0) [cytosol] | several | - | WP_091521315.1 | -
L histidine reversible transport via proton symport | H+ [extracellular space] + L-Histidine [extracellular space] ⇌ H+ [cytosol] + L-Histidine [cytosol] | several | - | WP_091520978.1 | -
L isoleucine reversible transport via proton symport | H+ [extracellular space] + L-Isoleucine [extracellular space] ⇌ H+ [cytosol] + L-Isoleucine [cytosol] | several | - | WP_091517890.1 | -
Inosine transport in via proton symport | H+ [extracellular space] + Inosine [extracellular space] → H+ [cytosol] + Inosine [cytosol] | several | - | WP_091520123.1 | -
Potassium transport via uniport (facilitated diffusion) | Potassium [extracellular space] → Potassium [cytosol] | several | - | WP_091519054.1 | -
L leucine reversible transport via proton symport | H+ [extracellular space] + L-Leucine [extracellular space] ⇌ H+ [cytosol] + L-Leucine [cytosol] | several | - | WP_091517890.1 | -
L lysine transport out via proton antiport reversible | L-Lysine [cytosol] + H+ [extracellular space] → H+ [cytosol] + L-Lysine [extracellular space] | several | - | WP_091525703.1 | -
L malate reversible transport via proton symport | H+ [extracellular space] + L-Malate [extracellular space] ⇌ H+ [cytosol] + L-Malate [cytosol] | several | - | WP_091518234.1 | -
Magnesium transport in/out via permease (no H+) | Magnesium [extracellular space] → Magnesium [cytosol] | several | - | WP_091523326.1 or WP_091526383.1 | -
Manganese transport in via proton symport | H+ [extracellular space] + Mn2+ [extracellular space] → H+ [cytosol] + Mn2+ [cytosol] | several | - | WP_027384835.1 | -
Sodium proton antiporter (H:NA is 2) | Sodium [cytosol] + 2 H+ [extracellular space] → 2 H+ [cytosol] + Sodium [extracellular space] | several | - | WP_091525947.1 | -
Nitrite transport in via proton symport, reversible | H+ [extracellular space] + Nitrite [extracellular space] ⇌ H+ [cytosol] + Nitrite [cytosol] | several | - | - | -
O-antigen unit (O5) translocase | H+ [periplasm] + Undecaprenyl diphosphate galactose-rhamnose-mannose-abequose-acetyl [cytosol] → H+ [cytosol] + Undecaprenyl diphosphate galactose-rhamnose-mannose-abequose-acetyl [periplasm] | several | - | - | -
O-antigen unit (O5) translocase | Undecaprenyl diphosphate galactose-rhamnose-mannose-abequose-acetyl [periplasm] → Undecaprenyl diphosphate galactose-rhamnose-mannose-abequose-acetyl [extracellular space] | several | - | - | -
Octadecanoate transport via proton symport | H+ [periplasm] + Octadecanoate (n-C18:0) [periplasm] → H+ [cytosol] + Octadecanoate (n-C18:0) [cytosol] | several | - | - | -
L phenylalanine reversible transport via proton symport | H+ [extracellular space] + L-Phenylalanine [extracellular space] ⇌ H+ [cytosol] + L-Phenylalanine [cytosol] | several | - | WP_091520978.1 | -
Phosphate transport via ABC system | ATP [cytosol] + H2O [cytosol] + Phosphate [extracellular space] → ADP [cytosol] + H+ [cytosol] + 2 Phosphate [cytosol] | several | 3.6.3.27 | WP_091519694.1 or (WP_091519694.1 and WP_091519698.1 and WP_091519702.1 and WP_091519705.1) | -
O Phospho L serine transport in via proton symport | H+ [extracellular space] + O-Phospho-L-serine [extracellular space] ⇌ H+ [cytosol] + O-Phospho-L-serine [cytosol] | several | - | - | -
Sulfate transport in via proton symport | H+ [extracellular space] + Sulfate [extracellular space] → H+ [cytosol] + Sulfate [cytosol] | several | - | WP_091522081.1 | -
Spermidine transport via ABC system | ATP [cytosol] + H2O [cytosol] + Spermidine [extracellular space] → ADP [cytosol] + H+ [cytosol] + Phosphate [cytosol] + Spermidine [cytosol] | several | 3.6.3.31 | - | -
Sulfur diffusion | Sulfur [extracellular space] ⇌ Sulfur [cytosol] | several | - | none (spontaneous) | -
Thymidine transport in via proton symport | H+ [extracellular space] + Thymidine [extracellular space] → H+ [cytosol] + Thymidine [cytosol] | several | - | WP_091520123.1 | -
Thymine transport inout via proton symport | H+ [extracellular space] + Thymine [extracellular space] ⇌ H+ [cytosol] + Thymine [cytosol] | several | - | - | -
L threonine reversible transport via proton symport | H+ [extracellular space] + L-Threonine [extracellular space] ⇌ H+ [cytosol] + L-Threonine [cytosol] | several | - | - | -
L tryptophan reversible transport via proton symport | H+ [extracellular space] + L-Tryptophan [extracellular space] ⇌ H+ [cytosol] + L-Tryptophan [cytosol] | several | - | WP_091520978.1 | -
Tetradecanoate transport via proton symport | H+ [periplasm] + Tetradecanoate (n-C14:0) [periplasm] → H+ [cytosol] + Tetradecanoate (n-C14:0) [cytosol] | several | - | - | -
L tyrosine reversible transport via proton symport | H+ [extracellular space] + L-Tyrosine [extracellular space] ⇌ H+ [cytosol] + L-Tyrosine [cytosol] | several | - | WP_091520978.1 | -
L valine reversible transport via proton symport | H+ [extracellular space] + L-Valine [extracellular space] ⇌ H+ [cytosol] + L-Valine [cytosol] | several | - | WP_091517890.1 | -
Zinc transport out via antiport | Zinc [cytosol] + H+ [extracellular space] + Potassium [extracellular space] → H+ [cytosol] + Potassium [cytosol] + Zinc [extracellular space] | several | - | WP_027384309.1 | -

Genes: WP_091520123.1, WP_091520978.1, WP_091518234.1, WP_051230782.1, WP_027384309.1, WP_027384308.1, WP_091525692.1, WP_091525949.1, WP_091518743.1, WP_091525940.1, WP_091526297.1, WP_091521315.1, WP_091517890.1, WP_091519054.1, WP_091525703.1, WP_091523326.1, WP_091526383.1, WP_027384835.1, WP_091525947.1, WP_091519694.1, WP_091519698.1, WP_091519702.1, WP_091519705.1, WP_091522081.1

Subsystem: Transport